# Novobiocin biosynthesis - Streptomyces cyaneochromogenes
KEGG pathway scya00401
Organism: Streptomyces cyaneochromogenes (Prokaryotes > Bacteria > Actinomycetota > Streptomyces)
The steps and any description are KEGG's general ones. This genome's genes are matched to them by orthology.
Class: Metabolism > Biosynthesis of other secondary metabolites

## Reactions
- L-Tyrosine <=> 3-(4-Hydroxyphenyl)pyruvate. L-Tyrosine + 2-Oxoglutarate <=> 3-(4-Hydroxyphenyl)pyruvate + L-Glutamate (R00734, EC 2.6.1.1, 2.6.1.9). Catalysed by aspartate aminotransferase: EJ357_27525; histidinol-phosphate aminotransferase: EJ357_10650, EJ357_12065, hisC (EJ357_23005).
- Prephenate => 3-(4-Hydroxyphenyl)pyruvate. Prephenate + NAD+ <=> 3-(4-Hydroxyphenyl)pyruvate + CO2 + NADH + H+ (R01728, EC 1.3.1.12). Catalysed by prephenate dehydrogenase: EJ357_01670, EJ357_10045.
